Organism: Nicotiana tomentosiformis
Source: PlantRegMap

Genes with the motif in their promoter (396):
LOC104084573, LOC104084700, LOC104084794, LOC104084916, LOC104085072, LOC104085171, LOC104085256, LOC104085261, LOC104085294, LOC104085357, LOC104085366, LOC104085424, LOC104085442, LOC104085540, LOC104085574, LOC104085587, LOC104085628, LOC104085817, LOC104085846, LOC104085866, LOC104085920, LOC104085966, LOC104086115, LOC104086182, LOC104086274,
LOC104086435, LOC104086530, LOC104086569, LOC104086892, LOC104087010, LOC104087045, LOC104087122, LOC104087161, LOC104087428, LOC104087504, LOC104087641, LOC104087848, LOC104087936, LOC104087991, LOC104088057, LOC104088063, LOC104088224, LOC104088378, LOC104088418, LOC104088487, LOC104088541, LOC104088589, LOC104088943, LOC104088997, LOC104089060,
LOC104089196, LOC104089226, LOC104089325, LOC104089478, LOC104089572, LOC104089632, LOC104089758, LOC104089759, LOC104089921, LOC104089947, LOC104089993, LOC104090042, LOC104090107, LOC104090171, LOC104090188, LOC104090234, LOC104090272, LOC104090288, LOC104090358, LOC104090364, LOC104090370, LOC104090495, LOC104090513, LOC104090606, LOC104090741,
LOC104090770, LOC104090846, LOC104091112, LOC104091134, LOC104091187, LOC104091272, LOC104091383, LOC104091386, LOC104091393, LOC104091428, LOC104091522, LOC104091572, LOC104091637, LOC104091693, LOC104091696, LOC104091800, LOC104091827, LOC104091838, LOC104091845, LOC104091920, LOC104091992, LOC104092046, LOC104092066, LOC104092199, LOC104092497,
LOC104092505, LOC104092695, LOC104092734, LOC104092902, LOC104092943, LOC104093158, LOC104093208, LOC104093277, LOC104093347, LOC104093352, LOC104093405, LOC104093760, LOC104093795, LOC104093905, LOC104093948, LOC104094189, LOC104094320, LOC104094442, LOC104094517, LOC104094762, LOC104094796, LOC104094802, LOC104095016, LOC104095052, LOC104095085,
LOC104095090, LOC104095226, LOC104095230, LOC104095252, LOC104095355, LOC104095376, LOC104095467, LOC104095523, LOC104095555, LOC104095561, LOC104095689, LOC104095747, LOC104095834, LOC104096031, LOC104096045, LOC104096083, LOC104096087, LOC104096222, LOC104096326, LOC104096778, LOC104096784, LOC104096786, LOC104096863, LOC104096995, LOC104097169,
LOC104097266, LOC104097289, LOC104097627, LOC104097638, LOC104097639, LOC104097720, LOC104097859, LOC104097868, LOC104097908, LOC104098254, LOC104098285, LOC104098299, LOC104098339, LOC104098358, LOC104098409, LOC104098452, LOC104098531, LOC104098640, LOC104098650, LOC104098651, LOC104098658, LOC104098663, LOC104098841, LOC104098892, LOC104098991,
LOC104099038, LOC104099047, LOC104099059, LOC104099119, LOC104099186, LOC104099249, LOC104099271, LOC104099516, LOC104099778, LOC104099940, LOC104100219, LOC104100243, LOC104100356, LOC104100362, LOC104100405, LOC104100453, LOC104100499, LOC104100520, LOC104100770, LOC104100777, LOC104100892, LOC104100915, LOC104100997, LOC104101015, LOC104101155,
LOC104101177, LOC104101204, LOC104101211, LOC104101315, LOC104101449, LOC104101467, LOC104101510, LOC104101701, LOC104101714, LOC104101877, LOC104101974, LOC104102023, LOC104102146, LOC104102182, LOC104102223, LOC104102231, LOC104102338, LOC104102393, LOC104102813, LOC104102911, LOC104103074, LOC104103156, LOC104103203, LOC104103267, LOC104103467,
LOC104103538, LOC104103624, LOC104103664, LOC104103693, LOC104103696, LOC104103847, LOC104103872, LOC104103917, LOC104104062, LOC104104070, LOC104104106, LOC104104168, LOC104104223, LOC104104338, LOC104104364, LOC104104585, LOC104104589, LOC104104670, LOC104104858, LOC104104886, LOC104104957, LOC104104988, LOC104105030, LOC104105038, LOC104105182,
LOC104105221, LOC104105443, LOC104105701, LOC104105711, LOC104105818, LOC104106056, LOC104106065, LOC104106127, LOC104106329, LOC104106358, LOC104106614, LOC104106758, LOC104106787, LOC104106788, LOC104106860, LOC104106939, LOC104106955, LOC104107228, LOC104107231, LOC104107355, LOC104107364, LOC104107457, LOC104107485, LOC104107555, LOC104107631,
LOC104107756, LOC104107875, LOC104107945, LOC104108312, LOC104108324, LOC104108377, LOC104108381, LOC104108429, LOC104108491, LOC104108502, LOC104108658, LOC104108786, LOC104108953, LOC104109000, LOC104109012, LOC104109058, LOC104109100, LOC104109162, LOC104109463, LOC104109507, LOC104109547, LOC104109569, LOC104109823, LOC104109844, LOC104109967,
LOC104110206, LOC104110752, LOC104110809, LOC104110975, LOC104111140, LOC104111398, LOC104111435, LOC104111513, LOC104111591, LOC104111594, LOC104111637, LOC104111660, LOC104111670, LOC104111705, LOC104111856, LOC104111864, LOC104111903, LOC104111976, LOC104112040, LOC104112203, LOC104112540, LOC104112638, LOC104112649, LOC104112703, LOC104112816,
LOC104112844, LOC104112850, LOC104113506, LOC104113560, LOC104113638, LOC104113731, LOC104113947, LOC104113953, LOC104114082, LOC104114210, LOC104114228, LOC104114239, LOC104114268, LOC104114425, LOC104114597, LOC104114784, LOC104114904, LOC104114958, LOC104115254, LOC104115303, LOC104115426, LOC104115642, LOC104115807, LOC104115868, LOC104116086,
LOC104116165, LOC104116363, LOC104116394, LOC104116686, LOC104116690, LOC104117414, LOC104117472, LOC104117641, LOC104117758, LOC104117881, LOC104118046, LOC104118079, LOC104118385, LOC104118393, LOC104118688, LOC104118694, LOC104118794, LOC104118820, LOC104118846, LOC104118933, LOC104119086, LOC104119275, LOC104119310, LOC104119386, LOC104119605,
LOC104119804, LOC104119892, LOC104119916, LOC104120080, LOC104120366, LOC104120437, LOC104120440, LOC104120608, LOC104121057, LOC104121101, LOC104121103, LOC104121380, LOC104121412, LOC104121514, LOC104121644, TRNAA-AGC, TRNAD-GUC, TRNAH-GUG, TRNAP-AGG, TRNAR-UCG, TRNAV-AAC

Regulon: LOC104096039 targets
